Molybdopterin biosynthesis in Enterobacter cloacae sub cloacae ATCC 13047

Genome GCF_000025565.1 (Gammaproteobacteria); 12 of 12 orthologous groups present.

- ModA, ABC-type molybdate transport system, periplasmic component (COG0725): ECL_RS14580 (WP_013097515.1, 258 aa), ECL_RS16090 (WP_013097763.1, 263 aa)
- ModB, ABC-type molybdate transport system, permease component (COG4149): ECL_RS14575 (WP_013097514.1, 229 aa)
- ModC, ABC-type molybdate transport system, ATPase component (COG4148): ECL_RS14570 (WP_013097513.1, 352 aa)
- MoaA, GTP 3',8-cyclase MoaA (COG2896; EC 4.1.99.22): ECL_RS14480 (WP_013097494.1, 329 aa)
- MoaC, Molybdenum cofactor biosynthesis enzyme MoaC (COG0315; EC 4.6.1.17): ECL_RS14470 (WP_013097492.1, 161 aa)
- MoaE, Molybdopterin synthase catalytic subunit MoaE (COG0314; EC 2.8.1.12): ECL_RS14460 (WP_013097490.1, 150 aa)
- MoaD, Molybdopterin synthase sulfur carrier subunit MoaD (COG1977; EC 2.8.1.12): ECL_RS14465 (WP_013097491.1, 81 aa)
- MobA, Molybdopterin-guanine dinucleotide biosynthesis protein A (COG0746; EC 2.7.7.77): ECL_RS25540 (WP_013099388.1, 194 aa)
- MobB, Molybdopterin-guanine dinucleotide biosynthesis adapter protein (COG1763): ECL_RS25545 (WP_013099389.1, 167 aa)
- ThiF, Molybdopterin biosynthesis adenylyltransferase (COG0476; EC 2.7.7.80): ECL_RS01225 (WP_013095010.1, 251 aa), ECL_RS14180 (WP_013097439.1, 250 aa)
- MoeA, Molybdopterin Mo-transferase (COG0303; EC 2.10.1.1): ECL_RS14175 (WP_013097438.1, 410 aa)
- MoaB, Molybdopterin adenylyltransferase MoaB/MogA (COG0521; EC 2.7.7.75): ECL_RS03975 (WP_013095516.1, 195 aa), ECL_RS14475 (WP_013097493.1, 170 aa)
